Pathway: Two-component system - Vibrio anguillarum NB10
KEGG pathway vau02020
Organism: Vibrio anguillarum NB10 (Prokaryotes > Bacteria > other Gammaproteobacteria > Vibrio)
The steps and any description are KEGG's general ones. This genome's genes are matched to them by orthology.
Class: Environmental Information Processing > Signal transduction

## Interactions and regulation (reference wiring, genes placed by orthology)
- Key: -> activation, -| inhibition, => induced expression, =| repressed expression, --- binding, -+- dissociation, ..> indirect effect, -/- lost interaction, ... state change.
- Orthophosphate is linked to phoR (relation type not given)
- phoR -> phoB (phosphorylation)
- Nitrate/Nitrite is linked to narQ (relation type not given)
- narQ -> narP (phosphorylation)
- Potassium cation is linked to envZ (relation type not given)
- envZ -> ompR (phosphorylation)
- D-Glucose 6-phosphate is linked to uhpC/VANGNB10_cII0687 [uhpC] (relation type not given)
- uhpC/VANGNB10_cII0687 [uhpC] -> uhpB?
- uhpB? -> VANGNB10_cII0807 [uhpA] (phosphorylation)
- VANGNB10_cII0807 [uhpA] => VANGNB10_cII0806 [uhpT]
- L-Fucose is linked to uhpB (relation type not given)
- uhpB -> uhpA (phosphorylation)
- VANGNB10_cI1211c [rstB]/VANGNB10_cI0790 [rstB] -> VANGNB10_cI1212c [rstA] (phosphorylation)
- cpxA -> cpxR (phosphorylation)
- cpxR => degQ?
- csrA => barA
- barA -> varA (phosphorylation)
- vieS -> VANGNB10_cII0855 [evgA] (phosphorylation)
- Trimethylamine N-oxide is linked to VANGNB10_cII0689c [torS] (relation type not given)
- VANGNB10_cII0689c [torS] -> torR (phosphorylation)
- torR => torC; torA; torD
- L-Noradrenaline/L-Adrenaline -> qseC?
- qseC? -> VANGNB10_cI1786c [qseB] (phosphorylation)
- VANGNB10_cI1786c [qseB] => flaB group (flaB, flaCD?, flaE, flaC, flaA); fliA; motA
- Ubiquinone/Menaquinone/2-Demethylmenaquinone -| arcB
- arcB -> arcA (phosphorylation)
- glnD -> gln-2
- gln-2 -> ntrB?
- ntrB? -> ntrC (phosphorylation)
- ntrC => glnA
- Nitrogen is linked to ntrB? (relation type not given)
- VANGNB10_cII0685c [pgtC] -> VANGNB10_cII0684c [pgtB]
- VANGNB10_cII0684c [pgtB] -> VANGNB10_cII0683c [pgtA] (phosphorylation)
- Succinate/(S)-Malate/L-Aspartate is linked to VANGNB10_cI0978c [dctB] (relation type not given)
- VANGNB10_cI0978c [dctB] -> VANGNB10_cI0977c [dctD] (phosphorylation)
- rpoN => pilE1
- L-Noradrenaline/L-Adrenaline is linked to qseC? (relation type not given)
- the complex of cheA-3/cheA + VANGNB10_cII0943 [aer] group (VANGNB10_cII0943 [aer], VANGNB10_cI1685c [mcp], VANGNB10_cI1694c [mcp], VANGNB10_cI1721 [mcp], VANGNB10_cII0466c [mcp], VANGNB10_cI2481c [mcp], VANGNB10_cII0562 [mcp], VANGNB10_cI1169c [mcp], VANGNB10_cI0220c [mcp], VANGNB10_cII0735 [mcp], VANGNB10_cI1304c [mcp], VANGNB10_cII0760c [mcp], VANGNB10_cII0782 [mcp], VANGNB10_cII0785c [mcp], VANGNB10_cI1383 [mcp], VANGNB10_cII0103 [mcp], VANGNB10_cI1400 [mcp], VANGNB10_cI1407c [mcp], VANGNB10_cI1411c [mcp], VANGNB10_cI1416c [mcp], VANGNB10_cI1441c [mcp], VANGNB10_cI1448 [mcp], VANGNB10_cI2203c [mcp], VANGNB10_cII0205 [mcp], VANGNB10_cII0242 [mcp], VANGNB10_cII0956c [mcp], VANGNB10_cII0981 [mcp], VANGNB10_cI1535c [mcp], VANGNB10_cI1544c [mcp], VANGNB10_cII0988c [mcp], VANGNB10_cII1005c [mcp], VANGNB10_cII1009c [mcp]) + cheW-2 group (cheW-2, cheW-3, cheW?, cheW, VANGNB10_cI1872c [cheW]) -> cheY-4 group (cheY-4, cheY?, cheY, VANGNB10_cI1380c [cheY]); cheB-3/cheB1-a/cheB1-b; cheV-2 group (cheV-2, cheV-1, VANGNB10_cII0872 [cheV], VANGNB10_cI1502c [cheV]) (phosphorylation)
- cheB-3/cheB1-a/cheB1-b -| VANGNB10_cII0943 [aer] group (demethylation)
- cheR-3/cheR -> VANGNB10_cII0943 [aer] group (methylation)
- CAI-1 is linked to cqsS (relation type not given)
- cqsS -> vanU (phosphorylation)
- vanU -> vanO (phosphorylation)
- vanO => qrr1 [qrr] group (qrr1 [qrr], qrr4 [qrr], qrr3 [qrr], qrr2 [qrr])
- qrr1 [qrr] group -| vanT
- AI-2 is linked to vanP (relation type not given)
- the complex of vanQ + vanP -> vanU (phosphorylation)
- Citrate is linked to citA (relation type not given)
- citA -> citB (phosphorylation)
- citB => citC; citD; citE; citF; citX_1/citX_2; citG
- N-(3-(S)-Hydroxybutyryl)homoserine lactone is linked to vanN (relation type not given)
- vanN -> vanU (phosphorylation)
- flrA => flrB
- flrB -> flrC (phosphorylation)
- rpoN => flrB
- VANGNB10_cII1003c [hsbR] -| VANGNB10_cII1004c [hsbA] (phosphorylation)
- VANGNB10_cII1004c [hsbA] -| flgM
- flgM -| fliA

## Genes
- phoR (VANGNB10_cI0641): Histidine protein kinase PhoR (Phosphate regulon sensor protein) [K07636; EC 2.7.13.3]
- phoB (VANGNB10_cI0640): response regulator homolog PhoB (phosphate regulon transcriptional regulatory protein) [K07657]
- VANGNB10_cI0642: phosphate-binding protein [K02040]
- VANGNB10_cII0342c: ABC transporter, periplasmic substrate-binding protein [K02040]
- VANGNB10_cII0913c: phosphate ABC transporter, extracellular solute-binding protein [K02040]
- envZ (VANGNB10_cI0183): Sensor protein [K07638; EC 2.7.13.3]
- ompR (VANGNB10_cI0182): Transcriptional regulator OmpR [K07659]
- cpxA (VANGNB10_cI2441): sensor protein [K07640; EC 2.7.13.3]
- cpxR (VANGNB10_cI2440): transcriptional regulator cpxR [K07662]
- VANGNB10_cI1211c: sensor protein [K07639; EC 2.7.13.3]
- VANGNB10_cI0790: Putative signal transduction histidine kinase [K07639; EC 2.7.13.3]
- VANGNB10_cI1212c: Putative DNA-binding transcriptional/response regulator [K07661]
- degQ? (VANGNB10_cI2192): Putative serine protease, degQ (HtrA family protein) [K04771; EC 3.4.21.107]
- VANGNB10_cII0190: Putative secretion protein HlyD [K07798]
- cusA (VANGNB10_cII0191): cation/silver and copper efflux, membrane transporter [K07787]
- qseC? (VANGNB10_cI1785c): Sensor protein qseC [K07645; EC 2.7.13.3]
- VANGNB10_cI1786c: DNA-binding response regulator [K07666]
- flaB (VANGNB10_cI1948c): Flagellin B [K02406]
- flaCD? (VANGNB10_cI1949c): Flagellin subunit (ABCD)? [K02406]
- flaE (VANGNB10_cI1950c): Probable flagellin E [K02406]
- flaC (VANGNB10_cI1985c): Flagellin C [K02406]
- flaA (VANGNB10_cI1986c): Flagellin A [K02406]
- fliA (VANGNB10_cI1878c): Flagellar-specific RNA polymerase sigma factor FliA [K02405]
- motA (VANGNB10_cI0768): sodium-driven polar flagellar protein MotA [K02556]
- VANGNB10_cII0689c: sensor protein [K07647; EC 2.7.13.3]
- torR (VANGNB10_cI1094): TorCAD operon transcriptional regulatory protein TorR [K07772]
- torC (VANGNB10_cI1115): Trimethylamine-N-oxide reductase c-type cytochrome TorC [K03532]
- torA (VANGNB10_cI1116): trimethylamine-N-oxide reductase precursor [K07811; EC 1.7.2.3]
- torD (VANGNB10_cI1093c): Chaperone protein torD [K03533]
- arcB (VANGNB10_cI2145c): Aerobic respiration control sensor protein arcB [K07648; EC 2.7.13.3]
- arcA (VANGNB10_cI2143): Aerobic respiration control protein, arcA [K07773]
- tctA-like (VANGNB10_cI1182): Transmembrane protein, TctA-like [K07793]
- tctA (VANGNB10_cI1213c): Putative permease (integral membrane protein),TctA [K07793]
- tctB? (VANGNB10_cI1181): putative tricarboxylate transport protein, TctB [K07794]
- tctB-like (VANGNB10_cI1214c): membrane protein, tctB [K07794]
- VANGNB10_cI1180: putative tricarboxylate-binding receptor, tctC [K07795]
- VANGNB10_cI1215c: putative extracytoplasmic tricarboxylate-binding receptor, TctC [K07795]
- dnaA (VANGNB10_cI0010): chromosomal replication initiator protein DnaA [K02313]
- citA (VANGNB10_cI1187): sensor histidine kinase CitA [K07700; EC 2.7.13.3]
- citB (VANGNB10_cI1188): transcriptional regulator citb [K07702]
- citC (VANGNB10_cI1183): citrate (pro-3s)-lyase ligase [K01910; EC 6.2.1.22]
- citD (VANGNB10_cI1189): citrate lyase acyl carrier protein [K01646]
- citE (VANGNB10_cI1190): citrate lyase subunit beta [K01644; EC 4.1.3.34]
- citF (VANGNB10_cI1191): Citrate (pro-3S)-lyase alpha chain [K01643; EC 2.8.3.10]
- citX_1 (VANGNB10_cI1184c): Citrate lyase holo-[acyl-carrier-protein] synthase [K05964; EC 2.7.7.61]
- citX_2 (VANGNB10_cI1192): Citrate lyase holo-[acyl-carrier-protein] synthase [K05964; EC 2.7.7.61]
- citG (VANGNB10_cI1193): Triphosphoribosyl-dephospho-CoA synthase. [K05966; EC 2.4.2.52]
- dcuA (VANGNB10_cI2446): anaerobic c4-dicarboxylate transporter (DcuA_DcuB) [K07792]
- dcuB (VANGNB10_cII0178c): C4-dicarboxylate transporter, anaerobic [K07792]
- sfcA (VANGNB10_cI1042c): NAD-dependent malic enzyme [K00027; EC 1.1.1.38]
- narQ (VANGNB10_cII0312): Signal transduction histidine kinase,nitrate/nitrite-sensing protein [K07674; EC 2.7.13.3]
- narP (VANGNB10_cII0313): Nitrate/nitrite response regulator protein [K07685]
- sdhA_frdA (VANGNB10_cI2406): Succinate dehydrogenase/fumarate reductase,flavoprotein subunit [K00244; EC 1.3.5.1]
- frdB (VANGNB10_cI2407): Fumarate reductase iron-sulfur subunit [K00245; EC 1.3.5.1]
- frdC (VANGNB10_cI2408): Fumarate reductase complex, membrane anchor subunit C [K00246]
- frdD (VANGNB10_cI2409): fumarate reductase complex, membrane anchor subunit D [K00247]
- VANGNB10_cII0687: putative regulatory protein UhpC (Sugar phosphate permease) [K07783]
- uhpC (VANGNB10_cI1294): Regulatory protein UhpC [K07783]
- uhpC (VANGNB10_cII0809): Regulatory protein uhpC [K07783]
- uhpB? (VANGNB10_cII0808): Putative sensor histidine protein kinase UhpB [K07675; EC 2.7.13.3]
- VANGNB10_cII0807: Response regulator (Repressor) in two-component regulatory system with UhpB (LuxR/UhpA family) [K07686]
- VANGNB10_cII0806: MFS family, hexose phosphate transport protein [K07784]
- uhpB (VANGNB10_cI1293): putative sensor histidine protein kinase UhpB [K20263; EC 2.7.13.3]
- uhpA (VANGNB10_cI1292): Transcriptional regulator UhpA [K20264]
- barA (VANGNB10_cI2216): Histidine kinase [K07678; EC 2.7.13.3]
- varA (VANGNB10_cI1555c): response regulator VarA [K07689]
- csrA (VANGNB10_cI0452): carbon storage regulator [K03563]
- vieS (VANGNB10_cI1749c): Sensor protein [K07679; EC 2.7.13.3]
- VANGNB10_cII0855: Putative two component transcriptional regulator,LuxR [K07690]
- glnD (VANGNB10_cI2049): [Protein-PII] uridylyltransferase [K00990; EC 2.7.7.59]
- gln-2 (VANGNB10_cI2028c): nitrogen regulatory protein P-II [K04751]
- ntrB? (VANGNB10_cI0143c): Sensor protein. Suspicious startcodon believed to be right (supported through PacBio-sequencing); Frequent VA-codons are ATG/Met, GTG/Val, TTG/Leu. [K07708; EC 2.7.13.3]
- ntrC (VANGNB10_cI0142c): Nitrogen regulation protein NR(I) [K07712]
- glnA (VANGNB10_cI0145c): glutamine synthetase [K01915; EC 6.3.1.2]
- VANGNB10_cII0685c: putative extracellular solute-binding protein,family 1 [K08478]
- VANGNB10_cII0684c: sensor protein [K08475; EC 2.7.13.3]
- VANGNB10_cII0683c: Phosphoglycerate transport system transcriptional regulatory protein PgtA [K08476]
- VANGNB10_cI0978c: sensor protein [K10125; EC 2.7.13.3]
- VANGNB10_cI0977c: C4-dicarboxylate transport transcriptional regulatory protein [K10126]
- rpoN (VANGNB10_cI2284): RNA polymerase sigma-54 factor (sigma-N) [K03092]
- pilE1 (VANGNB10_cI0473c): Fimbrial protein (type IV pilin) [K02650]
- cheR-3 (VANGNB10_cII1008c): chemotaxis protein methyltransferase CheR [K00575; EC 2.1.1.80]
- cheR (VANGNB10_cI1998c): chemotaxis protein methyltransferase CheR [K00575; EC 2.1.1.80]
- cheR-3 (VANGNB10_cI1405c): Chemotaxis protein methyltransferase CheR [K00575; EC 2.1.1.80]
- VANGNB10_cI1685c: Methyl-accepting chemotaxis protein [K03406]
- VANGNB10_cI1694c: Methyl-accepting chemotaxis protein [K03406]
- VANGNB10_cI1721: Methyl-accepting chemotaxis protein [K03406]
- VANGNB10_cII0466c: putative (methyl-accepting) chemotaxis transducer [K03406]
- VANGNB10_cI2481c: Methyl-accepting chemotaxis Protein [K03406]
- VANGNB10_cII0562: methyl-accepting chemotaxis protein [K03406]
- VANGNB10_cI1169c: methyl-accepting chemotaxis protein [K03406]
- VANGNB10_cI0220c: methyl-accepting chemotaxis protein [K03406]
- VANGNB10_cII0735: methyl-accepting chemotaxis protein [K03406]
- VANGNB10_cI1304c: Methyl-accepting chemotaxis protein [K03406]
- VANGNB10_cII0760c: methyl-accepting chemotaxis protein [K03406]
- VANGNB10_cII0782: methyl-accepting chemotaxis protein (MCP) [K03406]
- VANGNB10_cII0785c: methyl-accepting chemotaxis protein [K03406]
- VANGNB10_cI1383: Methyl-accepting chemotaxis protein [K03406]
- VANGNB10_cII0103: putative methyl-accepting chemotaxis protein [K03406]
- VANGNB10_cI1400: Putative methyl-accepting chemotaxis protein [K03406]
- VANGNB10_cI1407c: Methyl-accepting chemotaxis protein [K03406]
- VANGNB10_cI1411c: Putative methyl-accepting chemotaxis protein [K03406]
- VANGNB10_cI1416c: Methyl-accepting chemotaxis protein [K03406]
- VANGNB10_cI1441c: Putative methyl-accepting chemotaxis protein [K03406]
- VANGNB10_cI1448: methyl-accepting chemotaxis protein [K03406]
- VANGNB10_cI2203c: methyl-accepting chemotaxis protein [K03406]
- VANGNB10_cII0205: Putative dipeptide chemoreceptor,methyl-accepting protein [K03406]
- VANGNB10_cII0242: Putative methyl-accepting chemotaxis protein [K03406]
- VANGNB10_cII0956c: methyl-accepting chemotaxis protein [K03406]
- VANGNB10_cII0981: methyl-accepting chemotaxis protein [K03406]
- VANGNB10_cI1535c: Putative methyl-accepting chemotaxis protein [K03406]
- VANGNB10_cI1544c: methyl-accepting chemotaxis protein [K03406]
- VANGNB10_cII0988c: methyl-accepting chemotaxis sensory transducer [K03406]
- VANGNB10_cII1005c: methyl-accepting chemotaxis protein [K03406]
- VANGNB10_cII1009c: methyl-accepting chemotaxis protein [K03406]
- VANGNB10_cII0943: methyl-accepting chemotaxis protein [K03776]
- cheW-2 (VANGNB10_cII1010c): purine-binding chemotaxis protein CheW [K03408]
- cheW-3 (VANGNB10_cII1011c): purine-binding chemotaxis protein CheW [K03408]
- cheW? (VANGNB10_cI1406c): CheW-like protein [K03408]
- cheW (VANGNB10_cI1871c): Chemotaxis coupling protein, CheW [K03408]
- VANGNB10_cI1872c: Putative CheW domain protein [K03408]
- cheA-3 (VANGNB10_cII1012c): chemotaxis protein CheA [K03407; EC 2.7.13.3]
- cheA-3 (VANGNB10_cI1408c): Chemotaxis protein CheA [K03407; EC 2.7.13.3]
- cheA (VANGNB10_cI1875c): Chemotaxis protein, CheA [K03407; EC 2.7.13.3]
- cheY-4 (VANGNB10_cII1013c): chemotaxis protein CheY [K03413]
- VANGNB10_cI1380c: putative chemotaxis protein CheY [K03413]
- cheY? (VANGNB10_cI1410c): Two-component system chemotaxis response regulator CheY [K03413]
- cheY (VANGNB10_cI1877c): Chemotaxis protein, CheY [K03413]
- cheB-3 (VANGNB10_cII1006c): protein-glutamate methylesterase CheB [K03412; EC 3.1.1.61, 3.5.1.44]
- cheB1-a (VANGNB10_cI1403c): Two-component system chemotaxis response regulator (protein-glutamate methylesterase, group1),CheB1 [K03412; EC 3.1.1.61, 3.5.1.44]
- cheB1-b (VANGNB10_cI1874c): Chemotaxis response regulator protein-glutamate methylesterase [K03412; EC 3.1.1.61, 3.5.1.44]
- cheV-2 (VANGNB10_cI1999c): Chemotaxis respons regulator, CheV [K03415]
- VANGNB10_cII0872: putative chemotaxis protein CheV [K03415]
- VANGNB10_cI1502c: chemotaxis signal transduction protein [K03415]
- cheV-1 (VANGNB10_cI1820c): Chemotaxis respons regulator, CheW-like [K03415]
- vanP (VANGNB10_cII0699c): Autoinducer-2 binding periplasmic protein, VanP [K10910]
- vanQ (VANGNB10_cII0698c): Autoinducer 2 sensor kinase/phosphatase [K10909; EC 2.7.13.3, 3.1.3.-]
- cqsS (VANGNB10_cII0269): CAI-1 autoinducer sensor kinase/phosphatase CqsS (cholerae quorum-sensing sensor) [K10916; EC 2.7.13.3, 3.1.3.-]
- vanN (VANGNB10_cII0823): sensor protein [K15850; EC 2.7.13.3, 3.1.3.-]
- vanU (VANGNB10_cI0901): phosphorelay protein LuxU [K10911]
- vanO (VANGNB10_cI0900): Respons regulator protein, VanO (LuxO) [K10912]
- qrr1: Regulatory sRNA gene, qrr1 [K15851]
- qrr4: Bacterial regulatory sRNA gene, qrr4: Quorum regulatory RNA; a non-coding RNA that is thought to be involved in the regulation of quorum sensing (QS) in Vibrio species. [K15851]
- qrr3: Bacterial regulatory sRNA gene, qrr3: Quorum regulatory RNA; a non-coding RNA that is thought to be involved in the regulation of quorum sensing (QS) in Vibrio species. [K15851]
- qrr2: Bacterial regulatory sRNA gene, qrr2: Quorum regulatory RNA; a non-coding RNA that is thought to be involved in the regulation of quorum sensing (QS) in Vibrio species. [K15851]
- vanT (VANGNB10_cI0484c): vanT (HTH tetR-type DNA-binding domain) [K10913]
- dctP-2 (VANGNB10_cI0974): Putative C4-dicarboxylate-binding periplasmic protein [K11688]
- VANGNB10_cI0975: Putative tripartite ATP-independent periplasmic transport protein [K11689]
- VANGNB10_cI0976: Putative C4-dicarboxylate transport protein [K11690]
- flrA (VANGNB10_cI1943c): Flagellar regulatory protein A (Sigma 54 dependent transcription regulator) [K10941]
- flrB (VANGNB10_cI1942c): Sensor protein (histidine kinase) [K10942; EC 2.7.13.3]
- flrC (VANGNB10_cI1941c): Flagellar regulatory protein C (Sigma-54 dependent response regulator) [K10943]
- crp (VANGNB10_cI2365): cyclic AMP receptor protein [K10914]
- glsA (VANGNB10_cI0328): glutaminase [K01425; EC 3.5.1.2]
- VANGNB10_cI2187c: Ubiquinol-cytochrome c reductase iron-sulfur subunit [K00411; EC 7.1.1.8]
- petB (VANGNB10_cI2186c): Ubiquinol-cytochrome C reductase, cytochrome B [K00412]
- VANGNB10_cI2185c: Ubiquinol-cytochrome C reductase, cytochrome C1 [K00413]
- ctaD (VANGNB10_cI1272): cytochrome c oxidase subunit 1 [K00404; EC 7.1.1.9]
- fixO (VANGNB10_cI1273): mono-heme cytochrome c [K00405]
- VANGNB10_cI1274: diheme cytochrome c [K00406]
- cydA-1b (VANGNB10_cI1672c): Cytochrome D ubiquinol oxidase, subunit 1 [K00425; EC 7.1.1.7]
- cydA-1a (VANGNB10_cI1456): Cytochrome D ubiquinol oxidase, subunit 1 [K00425; EC 7.1.1.7]
- cydB-2b (VANGNB10_cI1671c): cytochrome d ubiquinol oxidase, subunit II [K00426; EC 7.1.1.7]
- cydB-2a (VANGNB10_cI1457): Cytochrome D ubiquinol oxidase, subunit II [K00426; EC 7.1.1.7]
- rtxB (VANGNB10_cI1532): Putative Rtx toxin ABC transporter (T1SS) [K12530]
- rtxD (VANGNB10_cI1533): Rtx toxin ABC transporter (T1SS) [K12532]
- rtxE (VANGNB10_cI1534): Putative ABC-type bacteriocin exporter (ATPase,type I secretion system), HlyB [K12531]
- tolC (VANGNB10_cI2200): Outer membrane protein, TolC [K12340]
- wza (VANGNB10_cI2495c): Polysaccharide export protein [K01991]
- wzb (VANGNB10_cI2494c): Low molecular weight protein-tyrosine-phosphatase wzb [K25307; EC 3.1.3.48]
- wzc (VANGNB10_cI2493c): putative exopolysaccharide biosynthesis protein,Wzc [K16692; EC 2.7.10.3]
- wecB (VANGNB10_cI0796): UDP-N-acetylglucosamine 2-epimerase [K01791; EC 5.1.3.14]
- epsD (VANGNB10_cI0797): UDP-N-acetyl-D-mannosaminuronic acid dehydrogenase [K02472; EC 1.1.1.336]
- celK? (VANGNB10_cI0898): Putative cellulose 1,4-beta-cellobiosidase [K01179; EC 3.2.1.4]
- VANGNB10_cII1003c: response regulator [K20977]
- VANGNB10_cII1004c: putative anti-sigma F factor antagonist [K20978]
- flgM (VANGNB10_cI2001): Negative regulator of flagellin synthesis FlgM,anti-sigma28 factor [K02398]
